N(7)-methylguanine-tRNA biosynthesis in Thyridium curvatum

Class: tRNA modification. Proteins placed by automatic annotation (unreviewed entries).

Member: tRNA (guanine(46)-N(7))-methyltransferase (EC 2.1.1.33). Genes: TRM8 (E0L32_001406, A0A507AYW1)
  guanosine(46) in tRNA + S-adenosyl-L-methionine = N(7)-methylguanosine(46) in tRNA + S-adenosyl-L-homocysteine [RHEA:42708]
Other members. Genes: E0L32_000614 (A0A507BC88)
